Pathway: Exopolysaccharide biosynthesis - Rhododendron vialii
KEGG pathway rvl00543
Organism: Rhododendron vialii (Eukaryotes > Plants > Eudicots > Heath family)
Derived from the reference map by orthology, which does not show that the pathway is active here.
Class: Metabolism > Glycan biosynthesis and metabolism

Genes
  131304063: serine acetyltransferase 2-like [K00640; EC 2.3.1.30]
  131312857: serine acetyltransferase 1, chloroplastic-like [K00640; EC 2.3.1.30]
  131322356: serine acetyltransferase 1, chloroplastic-like [K00640; EC 2.3.1.30]
  131335955: serine acetyltransferase 5 [K00640; EC 2.3.1.30]
